280871.6 (emmamglass/ProbioticsAndWomensHealth): Biosynthesis of 12-, 14- and 16-membered macrolides
Organism: Mycolicibacterium llatzerense
9 reactions and 6 genes.
The model file names no subsystems; reactions are grouped by the subsystem or pathway that their identifiers have in BiGG, VMH, KEGG or MetaCyc, so a group may be only a fragment of its pathway.
Identifiers like sen:SACE_0724 are KEGG genes, often of other species, which seem to stand in for this genome's matching genes.

1. rxn04323 (rxn04323_c), EC 1.14.13.185
   YC-17 + NADPH + O2 + H+ => Neomethymycin + H2O + NADP  (cytosol)
   Genes: ag:AAC68886

2. rxn04324 (rxn04324_c)
   NADPH + O2 + H+ + YC-17 => Methymycin + H2O + NADP  (cytosol)
   Genes: ag:AAC68886

3. rxn04325 (rxn04325_c)
   Narbomycin + NADPH + O2 + H+ => Pikromycin + H2O + NADP  (cytosol)
   Genes: ag:AAC68886

4. R06449 (rxn15616_c)
   5-O-beta-D-Mycaminosyltylactone + 3 NADPH + 3 O2 + 3 H+ => 5-O-beta-D-Mycaminosyltylonolide + 4 H2O + 3 NADP  (cytosol)
   Genes: ag:AAA21341

5. rxn04312 (rxn04312_c), EC 2.4.1.317
   dTDP-6-deoxy-D-allose + 5-O-beta-D-Mycaminosyltylonolide <=> Demethyllactenocin + dTDP  (cytosol)
   Genes: ag:CAA06512

6. R06458 (rxn15619_c)
   5 NADPH + 11 H+ + Malonyl-CoA + 5 L-methylmalonyl-CoA => 10-Deoxymethynolide + 2 H2O + 5 NADP + 6 CoA + 6 CO2  (cytosol)
   Genes: ag:AAC69330

7. R06459 (rxn15621_c)
   5 NADPH + 12 H+ + Malonyl-CoA + 6 L-methylmalonyl-CoA => Narbonolide + 2 H2O + 5 NADP + 7 CoA + 7 CO2  (cytosol)
   Genes: ag:AAC69330

8. S-Adenosyl-L-methionine:macrocin 3'''-O-methyltransferase (rxn02051_c), EC 2.1.1.101
   Macrocin + S-Adenosyl-L-methionine <=> Tylosin + S-Adenosyl-homocysteine + H+  (cytosol)
   Genes: ag:AAD41819

9. Propanoyl-Coa:(2S)-Methylmalonyl-Coa Malonyltransferase (Cyclizing) (rxn14196_c), EC 2.3.1.94
   6 Methylmalonyl-CoA + 6 NADPH + 12 H+ + Propionyl-CoA => 6-Deoxyerythronolide B + H2O + 6 NADP + 7 CoA + 6 CO2  (cytosol)
   Genes: sen:SACE_0724

Genes: ag:AAC68886, ag:AAA21341, ag:AAC69330, ag:CAA06512, ag:AAD41819, sen:SACE_0724